A KEGG organism pathway
Organism: Shewanella bicestrii (Prokaryotes > Bacteria > other Gammaproteobacteria > Shewanella)
Projected from a reference pathway through KEGG orthologs, so not all of it need apply to this organism.

[Genes]
mutS (CF168_15075): DNA mismatch repair protein MutS [K03555]
CF168_17850: DNA mismatch repair protein MutL [K03572]
mutH (CF168_05630): DNA mismatch repair endonuclease MutH [K03573]
CF168_06100: DNA helicase UvrD [K03657; EC 5.6.2.4]
CF168_18480: DNA helicase II [K03657; EC 5.6.2.4]
CF168_08035: exodeoxyribonuclease I [K01141; EC 3.1.11.1]
CF168_14470: exodeoxyribonuclease VII large subunit [K03601; EC 3.1.11.6]
CF168_06345: exodeoxyribonuclease VII small subunit [K03602; EC 3.1.11.6]
recJ (CF168_04145): single-stranded-DNA-specific exonuclease RecJ [K07462; EC 3.1.-.-]
CF168_02835: single-stranded DNA-binding protein [K03111]
CF168_21100: single-stranded DNA-binding protein [K03111]
CF168_06900: DNA polymerase III subunit alpha [K02337; EC 2.7.7.7]
CF168_00055: DNA polymerase III subunit beta [K02338; EC 2.7.7.7]
CF168_08685: DNA polymerase III subunit gamma/tau [K02343; EC 2.7.7.7]
holA (CF168_15790): DNA polymerase III subunit delta [K02340; EC 2.7.7.7]
holB (CF168_11885): DNA polymerase III subunit delta' [K02341; EC 2.7.7.7]
CF168_09170: DNA polymerase III subunit epsilon [K02342; EC 2.7.7.7]
CF168_09560: DNA polymerase III subunit epsilon [K02342; EC 2.7.7.7]
CF168_12880: DNA polymerase III subunit epsilon [K02342; EC 2.7.7.7]
CF168_21690: DNA polymerase III subunit epsilon [K02342; EC 2.7.7.7]
CF168_15000: DNA polymerase III subunit chi [K02339; EC 2.7.7.7]
CF168_12920: DNA ligase (NAD(+)) LigA [K01972; EC 6.5.1.2]
CF168_01355: DNA adenine methylase [K06223; EC 2.1.1.72]

The pathway described above: Mismatch repair - Shewanella bicestrii
KEGG pathway sbj03430
Class: Genetic Information Processing > Replication and repair
